Vesicle trafficking > anterograde trafficking > vesicle tethering > TRAPP-I tethering complex > component *(TRAPPC5/TRS31)
Solanum tuberosum, MapMan bin assignment (Mercator4 v7, UniTato)

Identifier: 22.1.3.1.5
Parent bin: Vesicle trafficking > anterograde trafficking > vesicle tethering > TRAPP-I tethering complex

Genes assigned to this bin (1):
- Soltu.DM.04G010010
